MapMan bin: Protein biosynthesis > ribosome biogenesis > rRNA biosynthesis > rRNA processing factor (APUM23)
Species: Cardamine hirsuta
Database: MapMan bin assignment (PLAZA 5.0)
Identifier: 17.1.1.3
Parent bin: Protein biosynthesis > ribosome biogenesis > rRNA biosynthesis

Genes assigned to this bin (1):
- CARHR065220
